Biosynthesis of various siderophores - Rubrobacter xylanophilus
KEGG pathway rxy00975
Organism: Rubrobacter xylanophilus (Prokaryotes > Bacteria > Actinomycetota > Rubrobacter)
Genes are placed on KEGG's reference pathway by orthology. The organism may not use every step.
Class: Metabolism > Biosynthesis of other secondary metabolites

## Reactions
L-Serine => O-Phospho-L-serine. ATP + L-Serine <=> ADP + O-Phospho-L-serine (R12344, EC 2.7.1.225). Catalysed by L-serine kinase (ATP) / ParB family transcriptional regulator, heme-responsive regulator: Rxyl_0989.
Links L-Aspartate 4-semialdehyde and L-2,4-Diaminobutanoate. L-Glutamate + L-Aspartate 4-semialdehyde <=> 2-Oxoglutarate + L-2,4-Diaminobutanoate (R06977, EC 2.6.1.76). Catalysed by diaminobutyrate-2-oxoglutarate transaminase: Rxyl_0412.
Cadaverine + FADH2 + Oxygen <=> N-Hydroxycadaverine + FAD + H2O (R13598, EC 1.14.13.-). Catalysed by putrescine/cadaverine/1,3-diaminopropane N-hydroxylase: Rxyl_0408.
